Tetrahydrofolate interconversion in Catellatospora citrea

Class: One-carbon metabolism. Proteins placed by automatic annotation (unreviewed entries).

Member: glycine hydroxymethyltransferase (EC 2.1.2.1). Genes: glyA_2 (Cci01nite_09810, A0A8J3KAA9), glyA_1 (Cci01nite_00840, A0A8J3NWA2), glyA_3 (Cci01nite_57100, A0A8J3P1X4)
  (6R)-5,10-methylene-5,6,7,8-tetrahydrofolate + glycine + H2O = (6S)-5,6,7,8-tetrahydrofolate + L-serine [RHEA:15481]
Member: methylenetetrahydrofolate reductase (NADH) (EC 1.5.1.54); methylenetetrahydrofolate reductase [NAD(P)H] (EC 1.5.1.20). Genes: Cci01nite_03900 (A0A8J3K8M6)
  (6S)-5-methyl-5,6,7,8-tetrahydrofolate + NAD(+) = (6R)-5,10-methylene-5,6,7,8-tetrahydrofolate + NADH + H(+) [RHEA:19821]
Member: methylenetetrahydrofolate dehydrogenase (NADP(+)) (EC 1.5.1.5); methenyltetrahydrofolate cyclohydrolase (EC 3.5.4.9). Genes: folD_1 (Cci01nite_08540, A0A8J3KEI5)
  (6R)-5,10-methylene-5,6,7,8-tetrahydrofolate + NADP(+) = (6R)-5,10-methenyltetrahydrofolate + NADPH [RHEA:22812]
  (6R)-5,10-methenyltetrahydrofolate + H2O = (6R)-10-formyltetrahydrofolate + H(+) [RHEA:23700]
Member: methenyltetrahydrofolate cyclohydrolase (EC 3.5.4.9); methylenetetrahydrofolate dehydrogenase (NADP(+)) (EC 1.5.1.5). Genes: folD_2 (Cci01nite_74040, A0A8J3P348)
  (6R)-5,10-methenyltetrahydrofolate + H2O = (6R)-10-formyltetrahydrofolate + H(+) [RHEA:23700]
  (6R)-5,10-methylene-5,6,7,8-tetrahydrofolate + NADP(+) = (6R)-5,10-methenyltetrahydrofolate + NADPH [RHEA:22812]
Other members. Genes: Cci01nite_31840 (A0A8J3P173)
